Organism: Mus musculus

Inferred computationally, by protein orthology, from the curated human pathway; names of forms and residue numbers follow that pathway's proteins.

Steps:

Step 1. Arachidonate is converted to HXA3/B3 by ALOX12
Reaction: O2 + AA → HXA3/B3
Takes place in: cytosol
Enzyme or catalyst: ALOX12:Fe2+, hydroperoxy icosatetraenoate isomerase activity (EC 5.4.4.7)
Where:
  AA = arachidonate
  HXA3/B3 = any of HXA3, HXB3
  HXA3 = hepoxilin A3(1-)
  HXB3 = hepoxilin B3(1-)
  ALOX12:Fe2+ = complex of Fe2+, ALOX12
Evidence (PubMed): 11115402, 15123652

Genes (1): Alox12

These steps make up the pathway: Synthesis of Hepoxilins (HX) and Trioxilins (TrX)
Reactome R-MMU-2142696; GO: arachidonate metabolic process (GO:0019369)

Parent pathway: Arachidonate metabolism

Evidence (PubMed): 19244215